One subsystem of EMBL GEMs Halobacillus massiliensis Marseille P3554, a genome-scale metabolic model of Halobacillus massiliensis Marseille P3554: 12 reactions and 16 genes.
The model file names no subsystems; reactions are grouped by the subsystem or pathway that their identifiers have in BiGG, VMH, KEGG or MetaCyc, so a group may be only a fragment of its pathway.

reaction | equation | compartment | EC | gene rule | PMID
Fumarase | Fumarate + H2O <=> L-Malate | cytosol | 4.2.1.2 | WP_082234734.1 | -
Malate dehydrogenase | L-Malate + Nicotinamide adenine dinucleotide <=> H+ + Nicotinamide adenine dinucleotide - reduced + Oxaloacetate | cytosol | 1.1.1.37 | WP_082233615.1 | -
Citrate synthase | Acetyl-CoA + H2O + Oxaloacetate => Citrate + Coenzyme A + H+ | cytosol | 2.3.3.3 | WP_082233613.1 | -
Aconitase | Citrate <=> Isocitrate | cytosol | 4.2.1.3 | WP_082235988.1 | -
Aconitase (half-reaction B, Isocitrate hydro-lyase) | Cis-Aconitate + H2O <=> Isocitrate | cytosol | 4.2.1.3 | WP_082232506.1 | -
Isocitrate dehydrogenase (NADP) | Isocitrate + Nicotinamide adenine dinucleotide phosphate <=> 2-Oxoglutarate + CO2 + Nicotinamide adenine dinucleotide phosphate - reduced | cytosol | 1.1.1.42 | WP_082233614.1 | -
2-Oxogluterate dehydrogenase | 2-Oxoglutarate + Coenzyme A + Nicotinamide adenine dinucleotide => CO2 + Nicotinamide adenine dinucleotide - reduced + Succinyl-CoA | cytosol | 2.3.1.61 | WP_082234318.1 and WP_082234801.1 and WP_082234802.1 | -
Succinyl-CoA synthetase (ADP-forming) | ATP + Coenzyme A + Succinate <=> ADP + Phosphate + Succinyl-CoA | cytosol | 6.2.1.5 | WP_082234184.1 and WP_082234185.1 | -
2 oxoglutarate decarboxylase | 2-Oxoglutarate + H+ => CO2 + Succinic semialdehyde | cytosol | 4.1.1.71 | WP_082233530.1 | -
Aconitase (half-reaction A, Citrate hydro-lyase) | Citrate <=> Cis-Aconitate + H2O | cytosol | 4.2.1.3 | WP_082232506.1 | -
Malate dehydrogenase (ubiquinone 8 as acceptor) | L-Malate + Ubiquinone-8 => Oxaloacetate + Ubiquinol-8 | cytosol | - | WP_082232095.1 | -
Succinate dehydrogenase | Flavin adenine dinucleotide reduced + Fumarate => Flavin adenine dinucleotide oxidized + Succinate | cytosol | 1.3.5.1 | WP_082233658.1 and WP_082233659.1 and WP_082233660.1 | -

Subsystem: Citric Acid Cycle